A KEGG organism pathway
Organism: Microbacterium protaetiae (Prokaryotes > Bacteria > Actinomycetota > Microbacterium)
Genes are placed on KEGG's reference pathway by orthology. The organism may not use every step.

Reaction sequence 1
1) Palmitoyl-CoA => trans-Hexadec-2-enoyl-CoA. Palmitoyl-CoA + FAD <=> trans-Hexadec-2-enoyl-CoA + FADH2 (R01279, EC 1.3.3.6, 1.3.8.7). Catalysed by acyl-CoA oxidase: ET475_07850; acyl-CoA dehydrogenase: ET475_05040, ET475_07670.
2) trans-Hexadec-2-enoyl-CoA <=> (S)-3-Hydroxyhexadecanoyl-CoA. (S)-3-Hydroxyhexadecanoyl-CoA <=> trans-Hexadec-2-enoyl-CoA + H2O (R04738, EC 4.2.1.17). Catalysed by enoyl-CoA hydratase: ET475_03550.
3) (S)-3-Hydroxyhexadecanoyl-CoA <=> 3-Oxopalmitoyl-CoA. (S)-3-Hydroxyhexadecanoyl-CoA + NAD+ <=> 3-Oxopalmitoyl-CoA + NADH + H+ (R04737, EC 1.1.1.35). Catalysed by 3-hydroxyacyl-CoA dehydrogenase: ET475_06135.
4) 3-Oxopalmitoyl-CoA <=> Tetradecanoyl-CoA + Acetyl-CoA. Tetradecanoyl-CoA + Acetyl-CoA <=> CoA + 3-Oxopalmitoyl-CoA (R03991, EC 2.3.1.16). Catalysed by acetyl-CoA acyltransferase: ET475_03625, ET475_15815.
5) Tetradecanoyl-CoA => trans-Tetradec-2-enoyl-CoA. Tetradecanoyl-CoA + FAD <=> trans-Tetradec-2-enoyl-CoA + FADH2 (R03990, EC 1.3.3.6, 1.3.8.7). Catalysed by acyl-CoA oxidase: ET475_07850; acyl-CoA dehydrogenase: ET475_05040, ET475_07670.
6) trans-Tetradec-2-enoyl-CoA <=> (S)-3-Hydroxytetradecanoyl-CoA. (S)-3-Hydroxytetradecanoyl-CoA <=> trans-Tetradec-2-enoyl-CoA + H2O (R04740, EC 4.2.1.17). Catalysed by enoyl-CoA hydratase: ET475_03550.
7) (S)-3-Hydroxytetradecanoyl-CoA <=> 3-Oxotetradecanoyl-CoA. (S)-3-Hydroxytetradecanoyl-CoA + NAD+ <=> 3-Oxotetradecanoyl-CoA + NADH (R04739, EC 1.1.1.35). Catalysed by 3-hydroxyacyl-CoA dehydrogenase: ET475_06135.
8) 3-Oxotetradecanoyl-CoA <=> Lauroyl-CoA + Acetyl-CoA. Lauroyl-CoA + Acetyl-CoA <=> CoA + 3-Oxotetradecanoyl-CoA (R03858, EC 2.3.1.16). Catalysed by acetyl-CoA acyltransferase: ET475_03625, ET475_15815.
9) Lauroyl-CoA => 2-trans-Dodecenoyl-CoA. Lauroyl-CoA + FAD <=> 2-trans-Dodecenoyl-CoA + FADH2 (R03857, EC 1.3.3.6, 1.3.8.7). Catalysed by acyl-CoA oxidase: ET475_07850; acyl-CoA dehydrogenase: ET475_05040, ET475_07670.
10) 2-trans-Dodecenoyl-CoA <=> (S)-3-Hydroxydodecanoyl-CoA. (S)-3-Hydroxydodecanoyl-CoA <=> 2-trans-Dodecenoyl-CoA + H2O (R04170, EC 4.2.1.17). Catalysed by enoyl-CoA hydratase: ET475_03550.
11) (S)-3-Hydroxydodecanoyl-CoA <=> 3-Oxododecanoyl-CoA. (S)-3-Hydroxydodecanoyl-CoA + NAD+ <=> 3-Oxododecanoyl-CoA + NADH + H+ (R04741, EC 1.1.1.35). Catalysed by 3-hydroxyacyl-CoA dehydrogenase: ET475_06135.
12) 3-Oxododecanoyl-CoA <=> Decanoyl-CoA + Acetyl-CoA. Decanoyl-CoA + Acetyl-CoA <=> CoA + 3-Oxododecanoyl-CoA (R04742, EC 2.3.1.16). Catalysed by acetyl-CoA acyltransferase: ET475_03625, ET475_15815.
13) Decanoyl-CoA => trans-Dec-2-enoyl-CoA. Decanoyl-CoA + FAD <=> trans-Dec-2-enoyl-CoA + FADH2 (R04754, EC 1.3.3.6, 1.3.8.7). Catalysed by acyl-CoA oxidase: ET475_07850; acyl-CoA dehydrogenase: ET475_05040, ET475_07670.
14) trans-Dec-2-enoyl-CoA <=> (S)-Hydroxydecanoyl-CoA. (S)-Hydroxydecanoyl-CoA <=> trans-Dec-2-enoyl-CoA + H2O (R04744, EC 4.2.1.17). Catalysed by enoyl-CoA hydratase: ET475_03550.
15) (S)-Hydroxydecanoyl-CoA <=> 3-Oxodecanoyl-CoA. (S)-Hydroxydecanoyl-CoA + NAD+ <=> 3-Oxodecanoyl-CoA + NADH + H+ (R04743, EC 1.1.1.35). Catalysed by 3-hydroxyacyl-CoA dehydrogenase: ET475_06135.
16) 3-Oxodecanoyl-CoA <=> Octanoyl-CoA + Acetyl-CoA. Octanoyl-CoA + Acetyl-CoA <=> CoA + 3-Oxodecanoyl-CoA (R03778, EC 2.3.1.16). Catalysed by acetyl-CoA acyltransferase: ET475_03625, ET475_15815.
17) Octanoyl-CoA => trans-Oct-2-enoyl-CoA. Octanoyl-CoA + FAD <=> trans-Oct-2-enoyl-CoA + FADH2 (R03777, EC 1.3.3.6, 1.3.8.7). Catalysed by acyl-CoA oxidase: ET475_07850; acyl-CoA dehydrogenase: ET475_05040, ET475_07670.
18) trans-Oct-2-enoyl-CoA <=> (S)-3-Hydroxyoctanoyl-CoA. (S)-3-Hydroxyoctanoyl-CoA <=> trans-Oct-2-enoyl-CoA + H2O (R04746, EC 4.2.1.17). Catalysed by enoyl-CoA hydratase: ET475_03550.
19) (S)-3-Hydroxyoctanoyl-CoA <=> 3-Oxooctanoyl-CoA. (S)-3-Hydroxyoctanoyl-CoA + NAD+ <=> 3-Oxooctanoyl-CoA + NADH + H+ (R04745, EC 1.1.1.35). Catalysed by 3-hydroxyacyl-CoA dehydrogenase: ET475_06135.
20) 3-Oxooctanoyl-CoA <=> Hexanoyl-CoA + Acetyl-CoA. Hexanoyl-CoA + Acetyl-CoA <=> CoA + 3-Oxooctanoyl-CoA (R04747, EC 2.3.1.16). Catalysed by acetyl-CoA acyltransferase: ET475_03625, ET475_15815.
21) Hexanoyl-CoA => trans-Hex-2-enoyl-CoA. Hexanoyl-CoA + FAD <=> trans-Hex-2-enoyl-CoA + FADH2 (R04751, EC 1.3.3.6, 1.3.8.7). Catalysed by acyl-CoA oxidase: ET475_07850; acyl-CoA dehydrogenase: ET475_05040, ET475_07670.
22) trans-Hex-2-enoyl-CoA <=> (S)-Hydroxyhexanoyl-CoA. (S)-Hydroxyhexanoyl-CoA <=> trans-Hex-2-enoyl-CoA + H2O (R04749, EC 4.2.1.17). Catalysed by enoyl-CoA hydratase: ET475_03550.
23) (S)-Hydroxyhexanoyl-CoA <=> 3-Oxohexanoyl-CoA. (S)-Hydroxyhexanoyl-CoA + NAD+ <=> 3-Oxohexanoyl-CoA + NADH + H+ (R04748, EC 1.1.1.35). Catalysed by 3-hydroxyacyl-CoA dehydrogenase: ET475_06135.
24) 3-Oxohexanoyl-CoA <=> Butanoyl-CoA + Acetyl-CoA. Acetyl-CoA + Butanoyl-CoA <=> CoA + 3-Oxohexanoyl-CoA (R01177, EC 2.3.1.16, 2.3.1.9). Catalysed by acetyl-CoA C-acetyltransferase: ET475_14595; acetyl-CoA acyltransferase: ET475_03625, ET475_15815.
25) Butanoyl-CoA => Crotonoyl-CoA. Butanoyl-CoA + FAD <=> FADH2 + Crotonoyl-CoA (R01175, EC 1.3.3.6, 1.3.8.7). Catalysed by acyl-CoA oxidase: ET475_07850; acyl-CoA dehydrogenase: ET475_05040, ET475_07670.
26) Crotonoyl-CoA <=> (S)-3-Hydroxybutanoyl-CoA. (S)-3-Hydroxybutanoyl-CoA <=> Crotonoyl-CoA + H2O (R03026, EC 4.2.1.17). Catalysed by enoyl-CoA hydratase: ET475_03550.
27) (S)-3-Hydroxybutanoyl-CoA <=> Acetoacetyl-CoA. (S)-3-Hydroxybutanoyl-CoA + NAD+ <=> Acetoacetyl-CoA + NADH + H+ (R01975, EC 1.1.1.35). Catalysed by 3-hydroxyacyl-CoA dehydrogenase: ET475_06135.
28) Acetoacetyl-CoA <=> Acetyl-CoA. 2 Acetyl-CoA <=> CoA + Acetoacetyl-CoA (R00238, EC 2.3.1.16, 2.3.1.9). Catalysed by acetyl-CoA C-acetyltransferase: ET475_14595; acetyl-CoA acyltransferase: ET475_03625, ET475_15815.

Further reactions
  Hexadecanoic acid <=> Palmitoyl-CoA. ATP + Hexadecanoic acid + CoA <=> AMP + Palmitoyl-CoA + Diphosphate (R01280, EC 6.2.1.3). Catalysed by long-chain-fatty-acid---CoA ligase: ET475_16925, ET475_17605.
  Glutaryl-CoA => Crotonoyl-CoA. Glutaryl-CoA + FAD <=> FADH2 + Crotonoyl-CoA + CO2 (R02487, EC 1.3.8.6). Catalysed by glutaryl-CoA dehydrogenase: ET475_04515, ET475_05880.
  Primary alcohol <=> Aldehyde. Primary alcohol + NAD+ <=> Aldehyde + NADH + H+ (R00623, EC 1.1.1.1). Catalysed by alcohol dehydrogenase, propanol-preferring: ET475_09990, adhP (ET475_11550).
  Aldehyde <=> Fatty acid. Aldehyde + NAD+ + H2O <=> Fatty acid + NADH + H+ (R00631, EC 1.2.1.3). Catalysed by aldehyde dehydrogenase (NAD+): ET475_12690.
  Oxidized rubredoxin => Reduced rubredoxin. 2 Reduced rubredoxin + NAD+ + H+ <=> 2 Oxidized rubredoxin + NADH (R02000, EC 1.18.1.3). Catalysed by 3-phenylpropionate/trans-cinnamate dioxygenase ferredoxin reductase component: ET475_01115.

Compounds on the reference map, across all species
CoA; Acetyl-CoA; Aldehyde; Butanoyl-CoA; Palmitoyl-CoA; Fatty acid; Primary alcohol; Acyl-carrier protein; Hexadecanoic acid; Acetoacetyl-CoA; Reduced rubredoxin; Oxidized rubredoxin; Glutarate; Hexadecanal; Glutaryl-CoA; Long-chain fatty acid; 1-Hexadecanol; Crotonoyl-CoA; (S)-3-Hydroxybutanoyl-CoA; Alkane; Lauroyl-CoA; Octanoyl-CoA; Tetradecanoyl-CoA; L-Palmitoylcarnitine; 2-trans-Dodecenoyl-CoA; omega-Hydroxy fatty acid; (R)-3-Hydroxybutanoyl-CoA; alpha-Hydroxy fatty acid; (S)-3-Hydroxyhexadecanoyl-CoA; 3-Oxopalmitoyl-CoA; (S)-3-Hydroxytetradecanoyl-CoA; 3-Oxotetradecanoyl-CoA; (S)-3-Hydroxydodecanoyl-CoA; 3-Oxododecanoyl-CoA; (S)-Hydroxydecanoyl-CoA; 3-Oxodecanoyl-CoA; (S)-3-Hydroxyoctanoyl-CoA; 3-Oxooctanoyl-CoA; (S)-Hydroxyhexanoyl-CoA; 3-Oxohexanoyl-CoA; Hexanoyl-CoA; trans-Hex-2-enoyl-CoA; trans-Hexadec-2-enoyl-CoA; trans-Tetradec-2-enoyl-CoA; Decanoyl-CoA; trans-Dec-2-enoyl-CoA; trans-Oct-2-enoyl-CoA; trans,cis-Lauro-2,6-dienoyl-CoA; cis,cis-3,6-Dodecadienoyl-CoA; Long-chain acyl-[acyl-carrier protein]

Name of this pathway: Fatty acid degradation - Microbacterium protaetiae
KEGG pathway mprt00071
Class: Metabolism > Lipid metabolism

Modules complete in this genome
  beta-Oxidation, acyl-CoA synthesis (M00086)
  beta-Oxidation (M00087)

Related pathways
  Citrate cycle (TCA cycle); Fatty acid biosynthesis; Glycerolipid metabolism; Glyoxylate and dicarboxylate metabolism; Butanoate metabolism
